Protein lipoylation via exogenous pathway in Wuchereria bancrofti

Class: Protein modification. Proteins placed by automatic annotation (unreviewed entries).

Other members. Genes: WBA_LOCUS11442 (A0A3P7EVN5)
